Protoporphyrin-IX biosynthesis in Clostridium chauvoei JF4335

Class: Porphyrin-containing compound metabolism. Proteins placed by automatic annotation (unreviewed entries).

Sub-pathway: 5-aminolevulinate from L-glutamyl-tRNA(Glu)
Step 1 of 2: glutamyl-tRNA reductase (EC 1.2.1.70). Genes: hemA (CCH01_07580, S6FKG7)
  (S)-4-amino-5-oxopentanoate + tRNA(Glu) + NADP(+) = L-glutamyl-tRNA(Glu) + NADPH + H(+) [RHEA:12344]
Step 2 of 2: glutamate-1-semialdehyde 2,1-aminomutase (EC 5.4.3.8). Genes: hemL (CCH01_07630, S6FKH2)
  (S)-4-amino-5-oxopentanoate = 5-aminolevulinate [RHEA:14265]

Sub-pathway: coproporphyrinogen-III from 5-aminolevulinate
Step 1 of 4: porphobilinogen synthase (EC 4.2.1.24). Genes: CCH01_07620 (S6F803)
  2 5-aminolevulinate = porphobilinogen + 2 H2O + H(+) [RHEA:24064]
